L-serine biosynthesis in Capra hircus

Class: Amino-acid biosynthesis. Proteins placed by automatic annotation (unreviewed entries).

Sub-pathway: L-serine from 3-phospho-D-glycerate
Step 1 of 3: phosphoglycerate dehydrogenase (EC 1.1.1.95). Genes: PHGDH (A0A452F571)
  (2R)-3-phosphoglycerate + NAD(+) = 3-phosphooxypyruvate + NADH + H(+) [RHEA:12641]
Step 2 of 3: phosphoserine transaminase (EC 2.6.1.52). Genes: PSAT1 (A0A452FTN4)
  O-phospho-L-serine + 2-oxoglutarate = 3-phosphooxypyruvate + L-glutamate [RHEA:14329]
Step 3 of 3: phosphoserine phosphatase (EC 3.1.3.3). Genes: PSPH (A0A452DYB1)
  O-phospho-D-serine + H2O = D-serine + phosphate [RHEA:24873]
  O-phospho-L-serine + H2O = L-serine + phosphate [RHEA:21208]
